Organism: Luteimonas granuli. Proteins placed by automatic annotation (unreviewed entries).

Sub-pathway: dUMP from dCTP (dUTP route)
Step 1 of 2: dCTP deaminase (EC 3.5.4.13). Genes: dcd (FPZ22_02485, A0A518N1V2)
  dCTP + H2O + H(+) = dUTP + NH4(+) [RHEA:22680]
Step 2 of 2: dUTP diphosphatase (EC 3.6.1.23). Genes: dut (FPZ22_06595, A0A518N3W2)
  dUTP + H2O = dUMP + diphosphate + H(+) [RHEA:10248]

Pathway: dUMP biosynthesis (pyrimidine metabolism) in Luteimonas granuli.
